Organism: Tulasnella calospora MUT 4182. Proteins placed by automatic annotation (unreviewed entries).

Sub-pathway: (S)-dihydroorotate from bicarbonate
Step 2 of 3: aspartate carbamoyltransferase (EC 2.1.3.2); carbamoyl-phosphate synthase (glutamine-hydrolyzing) (EC 6.3.5.5); dihydroorotase (EC 3.5.2.3); carbamoyl-phosphate synthase (ammonia) (EC 6.3.4.16); glutaminase (EC 3.5.1.2). Genes: M407DRAFT_83176 (A0A0C3KCH0)
  carbamoyl phosphate + L-aspartate = N-carbamoyl-L-aspartate + phosphate + H(+) [RHEA:20013]
  hydrogencarbonate + L-glutamine + 2 ATP + H2O = carbamoyl phosphate + L-glutamate + 2 ADP + phosphate + 2 H(+) [RHEA:18633]
  (S)-dihydroorotate + H2O = N-carbamoyl-L-aspartate + H(+) [RHEA:24296]
  hydrogencarbonate + NH4(+) + 2 ATP = carbamoyl phosphate + 2 ADP + phosphate + 2 H(+) [RHEA:18029]
  L-glutamine + H2O = L-glutamate + NH4(+) [RHEA:15889]

Sub-pathway: orotate from (S)-dihydroorotate (quinone route)
Step 1 of 1: dihydroorotate dehydrogenase (quinone) (EC 1.3.5.2). Genes: M407DRAFT_11992 (A0A0C3L9N5)
  (S)-dihydroorotate + a quinone = orotate + a quinol [RHEA:30187]

Not placed at a step:
Other members. Genes: M407DRAFT_85242 (A0A0C3K6Z7), M407DRAFT_137409 (A0A0C3Q969), M407DRAFT_240894 (A0A0C3QXD1)

Pathway: UMP biosynthesis via de novo pathway (pyrimidine metabolism) in Tulasnella calospora MUT 4182.
